Organism: Beijerinckia indica subsp. indica ATCC 9039. Proteins placed by automatic annotation (unreviewed entries).

Sub-pathway: 7,8-dihydrofolate from 2-amino-4-hydroxy-6-hydroxymethyl-7,8-dihydropteridine diphosphate and 4-aminobenzoate
Step 2 of 2: tetrahydrofolate synthase (EC 6.3.2.17). Genes: Bind_1986 (B2IF44)
  (6S)-5,6,7,8-tetrahydrofolyl-(gamma-L-Glu)(n) + L-glutamate + ATP = (6S)-5,6,7,8-tetrahydrofolyl-(gamma-L-Glu)(n+1) + ADP + phosphate + H(+) [RHEA:10580]

Not placed at a step:
Other members. Genes: Bind_0146 (B2IBT2), Bind_1729 (B2ICT5)

Pathway: tetrahydrofolate biosynthesis (cofactor biosynthesis) in Beijerinckia indica subsp. indica ATCC 9039.
